Transferases: acyltransferases (EC 2.3) in the metabolic network bigg_iYO844 of Bacillus subtilis (strain 168)

- Gamma glutamyltransferase (GGTAe2): glutathione + H2O => L-cysteinylglycine + L-glutamate [extracellular region]. Genes: ggt. EC 2.3.2.2, 3.4.19.13
- B-ketoacyl synthetase (Iso-C14:0) (KAS1): 2-methylpropanoyl-CoA + 5 malonyl-CoA + 10 NADPH => 6 CoA + 10 NADP(+) + 5 CO2 + Fatty acid (Iso-C14:0) + 4 H2O [cytoplasm]. Genes: (fabD and fabF and fabG and fabHA and fabI and ycsD) or (fabD and fabF and fabG and fabHB and fabL and fabZ). EC 2.3.1.41
- B-ketoacyl synthetase (Iso-C17:0) (KAS11): 3-methylbutanoyl-CoA + 6 malonyl-CoA + 12 NADPH => 7 CoA + 12 NADP(+) + 6 CO2 + Fatty acid (Iso-C17:0) + 5 H2O [cytoplasm]. Genes: (fabD and fabF and fabG and fabHA and fabI and ycsD) or (fabD and fabF and fabG and fabHB and fabL and fabZ). EC 2.3.1.41
- B-ketoacyl synthetase (Anteiso-C17:0) (KAS12): 6 malonyl-CoA + (2S)-2-methylbutanoyl-CoA + 12 NADPH => 7 CoA + 12 NADP(+) + 6 CO2 + Fatty acid (Anteiso-C17:0) + 5 H2O [cytoplasm]. Genes: (fabD and fabF and fabG and fabHB and fabL and fabZ) or (fabD and fabF and fabG and fabI and ycsD). EC 2.3.1.41
- B-ketoacyl synthetase (Iso-C15:0) (KAS3): 3-methylbutanoyl-CoA + 5 malonyl-CoA + 10 NADPH => 6 CoA + 10 NADP(+) + 5 CO2 + Fatty acid (Iso-C15:0) + 4 H2O [cytoplasm]. Genes: (fabD and fabF and fabG and fabHA and fabI and ycsD) or (fabD and fabF and fabG and fabHB and fabL and fabZ). EC 2.3.1.41
- B-ketoacyl synthetase (Anteiso-C15:0) (KAS4): 5 malonyl-CoA + (2S)-2-methylbutanoyl-CoA + 10 NADPH => 6 CoA + 10 NADP(+) + 5 CO2 + Fatty acid (Anteiso-C15:0) + 4 H2O [cytoplasm]. Genes: (fabD and fabF and fabG and fabHA and fabI and ycsD) or (fabD and fabF and fabG and fabHB and fabL and fabZ). EC 2.3.1.41
- B-ketoacyl synthetase (Iso-C16:0) (KAS6): 2-methylpropanoyl-CoA + 6 malonyl-CoA + 12 NADPH => 7 CoA + 12 NADP(+) + 6 CO2 + Fatty acid (iso-C16:0) + 5 H2O [cytoplasm]. Genes: (fabD and fabF and fabG and fabHA and fabI and ycsD) or (fabD and fabF and fabG and fabHB and fabL and fabZ). EC 2.3.1.41
- Hydroxymethylglutaryl CoA synthase (HMGCOAS): acetoacetyl-CoA + acetyl-CoA + H2O <=> (3S)-3-hydroxy-3-methylglutaryl-CoA + CoA + H(+) [cytoplasm]. Genes: pksG. EC 2.3.3.10
- Phosphate butyryltransferase (PBUTT): butanoyl-CoA + phosphate <=> CoA + butanoyl phosphate [cytoplasm]. Genes: pta or ptb. EC 2.3.1.19
- Acetyl-CoA C-acyltransferase (butanoyl-CoA) (r) (ACACT2r): acetyl-CoA + butanoyl-CoA <=> 3-oxohexanoyl-CoA + CoA [cytoplasm]. Genes: fadA. EC 2.3.1.16
- Acetyl CoA C acyltransferase decanoyl CoA (ACACT5r_1): acetyl-CoA + Decanoyl CoA <=> CoA + 3-oxododecanoyl-CoA [cytoplasm]. Genes: fadA. EC 2.3.1.16
- Glycine C-acetyltransferase (GLYAT): acetyl-CoA + glycine <=> (2S)-2-amino-3-oxobutanoate + CoA [cytoplasm]. Genes: kbl. EC 2.3.1.29
- Homoserine O-succinyltransferase (HSST): succinyl-CoA + L-homoserine <=> CoA + O-succinyl-L-homoserine [cytoplasm]. Genes: metAA. EC 2.3.1.46
- 2-isopropylmalate synthase (IPPS): acetyl-CoA + 3-methyl-2-oxobutanoate + H2O => CoA + H(+) + (2S)-2-isopropylmalate [cytoplasm]. Genes: leuA. EC 2.3.3.13
- B-ketoacyl synthetase (Anteiso-C17:1) (KAS10): 6 malonyl-CoA + (2S)-2-methylbutanoyl-CoA + 11 NADPH => 7 CoA + 11 NADP(+) + 6 CO2 + Fatty acid (Anteiso-C17:1) + 5 H2O [cytoplasm]. Genes: (fabD and fabF and fabG and fabHA and fabI and ycsD) or (fabD and fabF and fabG and fabHB and fabL and fabZ). EC 2.3.1.41
- B-ketoacyl synthetase (octadecanoate) (KAS13): acetyl-CoA + 8 malonyl-CoA + 16 NADPH + 23 H(+) => 9 CoA + 16 NADP(+) + 8 CO2 + octadecanoate + 7 H2O [cytoplasm]. Genes: (fabD and fabF and fabG and fabHA and fabI and ycsD) or (fabD and fabF and fabG and fabHB and fabL and fabZ). EC 2.3.1.41
- B-ketoacyl synthetase (n-C14:0) (KAS2): acetyl-CoA + 6 malonyl-CoA + 12 NADPH + 17 H(+) => 7 CoA + 12 NADP(+) + 6 CO2 + tetradecanoate + 5 H2O [cytoplasm]. Genes: (fabD and fabF and fabG and fabHA and fabI and ycsD) or (fabD and fabF and fabG and fabHB and fabL and fabZ). EC 2.3.1.41
- B-ketoacyl synthetase (Iso-C16:1) (KAS5): 2-methylpropanoyl-CoA + 6 malonyl-CoA + 11 NADPH => 7 CoA + 11 NADP(+) + 6 CO2 + Fatty acid (Iso-C16:1) + 5 H2O [cytoplasm]. Genes: (fabD and fabF and fabG and fabHA and fabI and ycsD) or (fabD and fabF and fabG and fabHB and fabL and fabZ). EC 2.3.1.41
- B-ketoacyl synthetase (Iso-C17:1) (KAS9): 3-methylbutanoyl-CoA + 6 malonyl-CoA + 11 NADPH => 7 CoA + 11 NADP(+) + 6 CO2 + Fatty acid (Iso-C17:1) + 5 H2O [cytoplasm]. Genes: (fabD and fabF and fabG and fabHA and fabI and ycsD) or (fabD and fabF and fabG and fabHB and fabL and fabZ). EC 2.3.1.41
- Phosphate acetyltransferase (PTA2): propanoyl-CoA + phosphate <=> CoA + propanoyl phosphate [cytoplasm]. Genes: pta. EC 2.3.1.8
- Phosphotransacetylase (PTAr): acetyl-CoA + phosphate <=> CoA + acetyl phosphate [cytoplasm]. Genes: pta. EC 2.3.1.8
- Serine O-acetyltransferase (SERAT): acetyl-CoA + L-serine <=> CoA + O-acetyl-L-serine [cytoplasm]. Genes: cysE. EC 2.3.1.30
- Spermidine acetyltransferase (SPMDAT1): acetyl-CoA + spermidine => CoA + H(+) + N(1)-acetylspermidine [cytoplasm]. Genes: bltD. EC 2.3.1.57
- B-ketoacyl synthetase (palmitate, n-C16:0) (KAS8): acetyl-CoA + 7 malonyl-CoA + 14 NADPH + 20 H(+) => hexadecanoate + 8 CoA + 14 NADP(+) + 7 CO2 + 6 H2O [cytoplasm]. Genes: (fabD and fabF and fabG and fabHB and fabL and fabZ) or (fabD and fabF and fabG and fabI and ycsD). EC 2.3.1.41, 2.3.1.85
- Maltose O-acetyltransferase (MALTATr): acetyl-CoA + D-maltose => CoA + 1-O-acetylmaltose [cytoplasm]. Genes: maa. EC 2.3.1.79
- Acetyl-CoA C-acetyltransferase (ACACT1r): acetoacetyl-CoA + CoA <=> 2 acetyl-CoA [cytoplasm]. Genes: mmgA. EC 2.3.1.9
- 2-Methylacetyl-CoA thiolase (MACCOAT): acetyl-CoA + propanoyl-CoA <=> 2-methyl-3-oxobutanoyl-CoA + CoA [cytoplasm]. Genes: fadA. EC 2.3.1.16
- Acetyl-CoA C-acyltransferase (hexanoyl-CoA) (r) (ACACT3r): 3-oxooctanoyl-CoA + CoA <=> hexanoyl-CoA + acetyl-CoA [cytoplasm]. Genes: fadA. EC 2.3.1.16
- Acetyl-CoA C-acyltransferase (octanoyl-CoA) (r) (ACACT4r): octanoyl-CoA + acetyl-CoA <=> 3-oxodecanoyl-CoA + CoA [cytoplasm]. Genes: fadA. EC 2.3.1.16
- Acetyl-CoA C-acyltransferase (tetradecanoyl-CoA) (r) (ACACT7r): acetyl-CoA + tetradecanoyl-CoA <=> 3-oxohexadecanoyl-CoA + CoA [cytoplasm]. Genes: fadA. EC 2.3.1.16
- Acetoin dehydrogenase (ACTD2): CoA + NAD(+) + (R)-acetoin => acetyl-CoA + NADH + H(+) + acetaldehyde [cytoplasm]. Genes: (acoA and acoB and acoC and acoL) or (acuA and acuB and acuC). EC 2.3.1.190
- Tetrahydrodipicolinate acetyltransferase (APATi): acetyl-CoA + (S)-2,3,4,5-tetrahydrodipicolinate + H2O => CoA + L-2-acetamido-6-oxoheptanedioate [cytoplasm]. Genes: dapH. EC 2.3.1.89
- Citrate synthase (CS): acetyl-CoA + oxaloacetate + H2O => citrate + CoA + H(+) [cytoplasm]. Genes: citZ or citA. EC 2.3.3.16
- Ornithine transacetylase (ORNTAC_1): N-acetyl-L-glutamate + L-ornithine <=> L-glutamate + N(2)-acetyl-L-ornithine [cytoplasm]. Genes: argJ. EC 2.3.1.35
- Glucosamine-1-phosphate N-acetyltransferase (G1PACT): acetyl-CoA + alpha-D-glucosamine 1-phosphate <=> CoA + N-acetyl-alpha-D-glucosamine 1-phosphate + H(+) [cytoplasm]. Genes: glmU. EC 2.3.1.157
- 2-methylcitrate synthase (MCITS): propanoyl-CoA + oxaloacetate + H2O => CoA + 2-methylcitrate + H(+) [cytoplasm]. Genes: mmgD. EC 2.3.3.5
- N-acetylglutamate synthase (ACGS): acetyl-CoA + L-glutamate => CoA + N-acetyl-L-glutamate + H(+) [cytoplasm]. Genes: argJ. EC 2.3.1.1
- 8-amino-7-oxononanoate synthase (AOXSr): L-alanine + H(+) + 6-carboxyhexanoyl-CoA => CoA + CO2 + (8S)-8-amino-7-oxononanoate [cytoplasm]. Genes: bioFC. EC 2.3.1.47
